# Mannose type O-glycan biosynthesis - Streptomyces spinosirectus
KEGG pathway sspn00515
Organism: Streptomyces spinosirectus (Prokaryotes > Bacteria > Actinomycetota > Streptomyces)
Genes are placed on KEGG's reference pathway by orthology. The organism may not use every step.
Class: Metabolism > Glycan biosynthesis and metabolism

[Reactions]
  Dolichyl phosphate D-mannose + [Protein]-L-serine => (Man)1 (Ser/Thr)1. Dolichyl phosphate D-mannose + [Protein]-L-serine <=> Dolichyl phosphate + G13027 (R07620, EC 2.4.1.109). Catalysed by dolichyl-phosphate-mannose-protein mannosyltransferase: LXH13_23925, LXH13_36540.
